Organism: Limnoglobus roseus. Proteins placed by automatic annotation (unreviewed entries).

Member: ethanolamine ammonia-lyase (EC 4.3.1.7). Genes: eutC (PX52LOC_02235, A0A5C1A9B9), eutB (PX52LOC_02233, A0A5C1AE12)
  ethanolamine = acetaldehyde + NH4(+) [RHEA:15313]

Pathway: ethanolamine degradation (amine and polyamine degradation) in Limnoglobus roseus.
